# beta-Lactam resistance - Microbacterium arborescens
KEGG pathway mark01501
Organism: Microbacterium arborescens (Prokaryotes > Bacteria > Actinomycetota > Microbacterium)
The steps and any description are KEGG's general ones. This genome's genes are matched to them by orthology.
Class: Human Diseases > Drug resistance: antimicrobial

[Interactions and regulation (reference wiring, genes placed by orthology)]
  QUC20_01840 [penP] inhibits beta-Lactam antibiotics.
  beta-Lactam antibiotics inhibits QUC20_05820 [ftsI].
  beta-Lactam antibiotics indirectly activates QUC20_08950 [oppA] group (QUC20_08950 [oppA], QUC20_08945 [oppB], QUC20_08940 [oppC], QUC20_08935 [oppF]).
  QUC20_08950 [oppA] group indirectly activates QUC20_01140 [nagZ].

[Genes]
  QUC20_01140: glycoside hydrolase family 3 N-terminal domain-containing protein [K01207; EC 3.2.1.52]
  QUC20_08950: ABC transporter substrate-binding protein [K15580]
  QUC20_08945: ABC transporter permease [K15581]
  QUC20_08940: ABC transporter permease [K15582]
  QUC20_08935: ABC transporter ATP-binding protein [K10823, K15583]
  QUC20_01840: serine hydrolase [K17836; EC 3.5.2.6]
  QUC20_05820: penicillin-binding protein 2 [K03587; EC 3.4.16.4]
